Protein biosynthesis > ribosome biogenesis > large ribosomal subunit (LSU) > LSU processome > 60S ribosomal subunit cytoplasmic maturation > maturation factor (Sdo1)
Zea mays, MapMan bin assignment (PLAZA 5.0)

Identifier: 17.1.2.2.3.5
Parent bin: Protein biosynthesis > ribosome biogenesis > large ribosomal subunit (LSU) > LSU processome > 60S ribosomal subunit cytoplasmic maturation

Genes assigned to this bin (1):
- LOC100282435 (uncharacterized 100282435)
